EMBL GEMs Microbacterium barkeri 2011 R4: Glutamate metabolism
Organism: Microbacterium barkeri 2011 R4
5 reactions and 6 genes.
The model file names no subsystems; reactions are grouped by the subsystem or pathway that their identifiers have in BiGG, VMH, KEGG or MetaCyc, so a group may be only a fragment of its pathway.

- ATP + L-Glutamate + Ammonium -> ADP + L-Glutamine + H+ + Phosphate in the cytosol. Glutamine synthetase (EC 6.3.1.2), encoded by WP_017202226.1.
- L-Glutamine + H2O -> L-Glutamate + Ammonium in the cytosol. Glutaminase (EC 6.3.5.5), encoded by WP_017203336.1.
- L-Glutamate + H+ -> 4-Aminobutanoate + CO2 in the cytosol. Glutamate Decarboxylase (EC 4.1.1.15), encoded by WP_017203394.1.
- L-Glutamate + H2O + Nicotinamide adenine dinucleotide phosphate <-> 2-Oxoglutarate + H+ + Nicotinamide adenine dinucleotide phosphate - reduced + Ammonium in the cytosol. Glutamate dehydrogenase (NADP) (EC 1.4.1.4), encoded by WP_017203973.1.
- 2-Oxoglutarate + L-Glutamine + H+ + Nicotinamide adenine dinucleotide phosphate - reduced -> 2 L-Glutamate + Nicotinamide adenine dinucleotide phosphate in the cytosol. Glutamate synthase (NADPH) (EC 1.4.1.13), encoded by WP_017202131.1 and WP_017202132.1.